Organism: Homo sapiens

Components:
- LALBA (Alpha-lactalbumin, UniProt P00709)
- CSN3 (Kappa-casein, UniProt P07498)
- LIG1 (DNA ligase 1, UniProt P18858)
- ZBTB25 (Zinc finger and BTB domain-containing protein 25, UniProt P24278)
- ELP6 (Elongator complex protein 6, UniProt Q0PNE2)
- ZBTB2 (Zinc finger and BTB domain-containing protein 2, UniProt Q8N680)
- ELP5 (Elongator complex protein 5, UniProt Q8TE02)
- ELP4 (Elongator complex protein 4, UniProt Q96EB1)
- PIPOX (Peroxisomal sarcosine oxidase, UniProt Q9P0Z9)
- ZNF639 (Zinc finger protein 639, UniProt Q9UID6)

hu.MAP: huMAP3_11045.1
Evidence: machine learning method evidence used in automatic assertion (ECO:0008004)

Complex: Predicted complex CSN3-ELP4-ELP5-ELP6 and others
Complex Portal accession: CPX-11282